Organism: Phocaeicola salanitronis DSM 18170. Proteins placed by automatic annotation (unreviewed entries).

Sub-pathway: IMP from hypoxanthine
Step 1 of 1: hypoxanthine phosphoribosyltransferase (EC 2.4.2.8). Genes: Bacsa_1856 (F0R1V5)
  IMP + diphosphate = hypoxanthine + 5-phospho-alpha-D-ribose 1-diphosphate [RHEA:17973]
  GMP + diphosphate = guanine + 5-phospho-alpha-D-ribose 1-diphosphate [RHEA:25424]

Pathway: IMP biosynthesis via salvage pathway (purine metabolism) in Phocaeicola salanitronis DSM 18170.
